Organism: Durio zibethinus
Source: MapMan bin assignment (PLAZA 5.0)

Component (3):
Duzib128G0562 Duzib128G1204 Duzib177G0648

GTPase component (1):
Duzib168G0370

MapMan bin: Protein biosynthesis > mRNA quality control > NGD No-Go Decay > DOM34-HBS1 aberrant mRNA detection complex
Identifier: 17.3.3.1
Parent bin: Protein biosynthesis > mRNA quality control > NGD No-Go Decay
Child terms with annotated genes: Protein biosynthesis > mRNA quality control > NGD No-Go Decay > DOM34-HBS1 aberrant mRNA detection complex > component DOM34/LML1 (3); Protein biosynthesis > mRNA quality control > NGD No-Go Decay > DOM34-HBS1 aberrant mRNA detection complex > GTPase component HBS1/SPL33/SKI7 (1)
